Organism: Glaciihabitans INWT7, genome GCF_014217685.1 (Actinomycetota); 7 of 8 orthologous groups of one pathway present.

- Zwf, Glucose-6-phosphate dehydrogenase (COG0364; EC 1.1.1.49): F1C58_RS06550 (WP_185203597.1, 470 aa), F1C58_RS07845 (WP_185203845.1, 513 aa), F1C58_RS09325 (WP_185200854.1, 455 aa)
- Pgl, 6-phosphogluconolactonase (COG0363; EC 3.1.1.31): F1C58_RS07855 (WP_185203847.1, 256 aa), F1C58_RS13815 (WP_185201640.1, 256 aa)
- Gnd, 6-phosphogluconate dehydrogenase (COG0362; EC 1.1.1.44): F1C58_RS12590 (WP_185201431.1, 483 aa)
- Rpe, Ribulose-5-phosphate 3-epimerase (COG0036; EC 5.1.3.1): F1C58_RS08140 (WP_185200654.1, 220 aa)
- RpiB, Ribose 5-phosphate isomerase B (COG0698; EC 5.3.1.6): F1C58_RS10135 (WP_185200995.1, 161 aa)
- TktA, Transketolase (COG0021; EC 2.2.1.1): F1C58_RS07830 (WP_185203842.1, 698 aa)
- TalB, Transaldolase (COG0176; EC 2.2.1.2): F1C58_RS07835 (WP_185203843.1, 375 aa)
Not found in this genome: RpiA (COG0120)

Pathway or system: Pentose phosphate pathway.
